Serine biosynthesis in Candidatus Endolissoclinum faulkneri L2

Genome GCF_000319385.1 (Alphaproteobacteria); 4 of 4 orthologous groups present.

- SerA, Phosphoglycerate dehydrogenase (COG0111; EC 1.1.1.95): A1OE_RS03900 (WP_015089145.1, 414 aa)
- SerC, Phosphoserine aminotransferase (COG1932; EC 2.6.1.52): A1OE_RS00990 (WP_015088014.1, 387 aa)
- SerB, Phosphoserine phosphatase (COG0560; EC 3.1.3.3): A1OE_RS03455 (WP_015088970.1, 300 aa)
- GlyA, Glycine/serine hydroxymethyltransferase (COG0112; EC 2.1.2.1): A1OE_RS02375 (WP_015088524.1, 432 aa)
